Model Exported from COBRA Toolbox (emilpaulitz/PCM): MetaCyc:pyrimidine deoxyribonucleotides de novo biosynthesis II
Organism: Adiantum capillus-veneris
5 reactions and 3 genes.

reaction | equation | compartment | EC | gene rule | PMID
R02093: ATP:dTDP phosphotransferase | Adenosine 5-triphosphate + H+, proton + dTDP ⇌ Adenosine 5-diphosphate + dTTP | chloroplast | 2.7.4.6 | At4g11010 or At5g63310 or At4g23900 | -
R02094: ATP:dTMP phosphotransferase | Adenosine 5-triphosphate + H+, proton + dTMP → Adenosine 5-diphosphate + dTDP | chloroplast | 2.7.4.12, 2.7.4.9 | - | -
R02100: dUTP nucleotidohydrolase | H2O, water + H+, proton + dUTP → Diphosphate, Pyrophosphate + dUMP | chloroplast | 3.6.1.23 | unknown gene | -
R11635: UTP:formate 2'-oxidoreductase | Formate + Uridine triphosphate + H+, proton → H2O, water + CO2, carbon dioxide + dUTP | chloroplast | 1.1.98.6 | - | -
R02325: dCTP aminohydrolase | H2O, water + dCTP → Ammonia + 3 H+, proton + dUTP | chloroplast | 3.5.4.13 | - | -